Organism: Sphingomonas aerolata. Proteins placed by automatic annotation (unreviewed entries).

Member: phosphogluconate dehydratase (EC 4.2.1.12). Genes: edd (C8J24_2520, A0A2T4YRZ4)
  6-phospho-D-gluconate = 2-dehydro-3-deoxy-6-phospho-D-gluconate + H2O [RHEA:17277]

Pathway: Entner-Doudoroff pathway (carbohydrate metabolism) in Sphingomonas aerolata.
